MapMan bin: Multi-process regulation > RAM (Regulation of Ace2 and Morphogenesis) signalling > scaffold component (MO25)
Species: Citrus clementina
Database: MapMan bin assignment (PLAZA 5.0)
Identifier: 27.12.4
Parent bin: Multi-process regulation > RAM (Regulation of Ace2 and Morphogenesis) signalling

Genes assigned to this bin (5):
LOC18032809, LOC18050997, LOC18051133, LOC18051540, LOC18051546
